Organism: Phaetusa simplex. Proteins placed by automatic annotation (unreviewed entries).

Sub-pathway: selenocysteinyl-tRNA(Sec) from L-seryl-tRNA(Sec) (archaeal/eukaryal route)
Step 2 of 2: O-phospho-L-seryl-tRNA(Sec):L-selenocysteinyl-tRNA synthase (EC 2.9.1.2). Genes: Sepsecs (PHASIM_R12199, A0A7L4ATW3)
  O-phospho-L-seryl-tRNA(Sec) + selenophosphate + H2O = L-selenocysteinyl-tRNA(Sec) + 2 phosphate [RHEA:25041]

Pathway: selenocysteinyl-tRNA(Sec) biosynthesis (aminoacyl-trna biosynthesis) in Phaetusa simplex.
